CTP biosynthesis via salvage pathway in Metarhizium rileyi

Class: Pyrimidine metabolism. Proteins placed by automatic annotation (unreviewed entries).

Sub-pathway: CTP from cytidine
Step 1 of 3: uridine/cytidine kinase (EC 2.7.1.48). Genes: NOR_03051 (A0A162JMA1)
  cytidine + ATP = CMP + ADP + H(+) [RHEA:24674]
  uridine + ATP = UMP + ADP + H(+) [RHEA:16825]
